L-histidine biosynthesis in Fusarium proliferatum ET1

Class: Amino-acid biosynthesis. Proteins placed by automatic annotation (unreviewed entries).

Sub-pathway: L-histidine from 5-phospho-alpha-D-ribose 1-diphosphate
Step 1 of 9: ATP phosphoribosyltransferase (EC 2.4.2.17). Genes: FPRO_00573 (A0A1L7V5C9)
  1-(5-phospho-beta-D-ribosyl)-ATP + diphosphate = 5-phospho-alpha-D-ribose 1-diphosphate + ATP [RHEA:18473]
Step 3 of 9: phosphoribosyl-AMP cyclohydrolase (EC 3.5.4.19); phosphoribosyl-ATP diphosphatase (EC 3.6.1.31); histidinol dehydrogenase (EC 1.1.1.23). Genes: FPRO_01466 (A0A1L7V0C6)
  1-(5-phospho-beta-D-ribosyl)-5'-AMP + H2O = 1-(5-phospho-beta-D-ribosyl)-5-[(5-phospho-beta-D-ribosylamino)methylideneamino]imidazole-4-carboxamide [RHEA:20049]
  1-(5-phospho-beta-D-ribosyl)-ATP + H2O = 1-(5-phospho-beta-D-ribosyl)-5'-AMP + diphosphate + H(+) [RHEA:22828]
  L-histidinol + 2 NAD(+) + H2O = L-histidine + 2 NADH + 3 H(+) [RHEA:20641]
Step 4 of 9: 1-(5-phosphoribosyl)-5-[(5-phosphoribosylamino)methylideneamino]imidazole-4-carboxamide isomerase (EC 5.3.1.16). Genes: FPRO_04917 (A0A1L7VHD1)
  1-(5-phospho-beta-D-ribosyl)-5-[(5-phospho-beta-D-ribosylamino)methylideneamino]imidazole-4-carboxamide = 5-[(5-phospho-1-deoxy-D-ribulos-1-ylimino)methylamino]-1-(5-phospho-beta-D-ribosyl)imidazole-4-carboxamide [RHEA:15469]
Step 5 of 9: imidazole glycerol-phosphate synthase (EC 4.3.2.10); glutaminase (EC 3.5.1.2). Genes: FPRO_07948 (A0A1L7VSW4)
  5-[(5-phospho-1-deoxy-D-ribulos-1-ylimino)methylamino]-1-(5-phospho-beta-D-ribosyl)imidazole-4-carboxamide + L-glutamine = D-erythro-1-(imidazol-4-yl)glycerol 3-phosphate + 5-amino-1-(5-phospho-beta-D-ribosyl)imidazole-4-carboxamide + L-glutamate + H(+) [RHEA:24793]
  L-glutamine + H2O = L-glutamate + NH4(+) [RHEA:15889]
Step 6 of 9: imidazoleglycerol-phosphate dehydratase (EC 4.2.1.19). Genes: FPRO_05988 (A0A1L7VDT7)
  D-erythro-1-(imidazol-4-yl)glycerol 3-phosphate = 3-(imidazol-4-yl)-2-oxopropyl phosphate + H2O [RHEA:11040]
Step 8 of 9: histidinol-phosphatase (EC 3.1.3.15). Genes: FPRO_10611 (A0A1L7VL40)
  L-histidinol phosphate + H2O = L-histidinol + phosphate [RHEA:14465]
Step 9 of 9: histidinol dehydrogenase (EC 1.1.1.23). Genes: FPRO_03765 (A0A1L7V9E8)
  L-histidinol + 2 NAD(+) + H2O = L-histidine + 2 NADH + 3 H(+) [RHEA:20641]
